MapMan bin: Carbohydrate metabolism > sucrose metabolism > regulation of sucrose/starch partitioning > bifunctional 6-phosphofructo-2-kinase and fructose-2,6-bisphosphatase
Species: Avicennia marina
Database: MapMan bin assignment (PLAZA 5.0)
Identifier: 3.1.5.1
Parent bin: Carbohydrate metabolism > sucrose metabolism > regulation of sucrose/starch partitioning

Genes assigned to this bin (2):
- MSTRG.17878
- MSTRG.12679
